L-tryptophan biosynthesis in Candida viswanathii

Class: Amino-acid biosynthesis. Proteins placed by automatic annotation (unreviewed entries).

Sub-pathway: L-tryptophan from chorismate
Step 4 of 5: indole-3-glycerol-phosphate synthase (EC 4.1.1.48); anthranilate synthase (EC 4.1.3.27). Genes: TRP3_0 (Cantr_09785, A0A367YDP9), TRP3_1 (Cantr_10620, A0A367YG49)
  1-(2-carboxyphenylamino)-1-deoxy-D-ribulose 5-phosphate + H(+) = (1S,2R)-1-C-(indol-3-yl)glycerol 3-phosphate + CO2 + H2O [RHEA:23476]
  chorismate + L-glutamine = anthranilate + pyruvate + L-glutamate + H(+) [RHEA:21732]
Step 5 of 5: tryptophan synthase (EC 4.2.1.20). Genes: trp2 (Cantr_05709, A0A367XQ21)
  (1S,2R)-1-C-(indol-3-yl)glycerol 3-phosphate + L-serine = D-glyceraldehyde 3-phosphate + L-tryptophan + H2O [RHEA:10532]

Not placed at a step:
Other members. Genes: TRP1_0 (Cantr_04874, A0A367XUF7), TRP1_1 (Cantr_08772, A0A367Y412)
